One subsystem of EMBL GEMs Bacillus patagoniensis DSM 16117, a genome-scale metabolic model of Bacillus patagoniensis DSM 16117: 5 reactions and 11 genes.
The model file names no subsystems; reactions are grouped by the subsystem or pathway that their identifiers have in BiGG, VMH, KEGG or MetaCyc, so a group may be only a fragment of its pathway.

1. FMN reductase  NADPH dependent
   FMN + H+ + NADPH => NADP+ + Flavin mononucleotide reduced  (cytosol)
   Genes: WP_078390790.1

2. Menaquinol oxidase  71 protons
   2 H+ [cytosol] + 0.5 O2 [cytosol] + Menaquinol 7 [cytosol] => H2O [cytosol] + 2 H+ [extracellular space] + Menaquinone 7 [cytosol]
   Genes: WP_078395206.1 and WP_078395208.1

3. NADH dehydrogenase  Menaquinone 7  no proton
   H+ + NADH + Menaquinone 7 => NAD+ + Menaquinol 7  (cytosol)
   Genes: WP_078392114.1 or WP_078392127.1

4. Menauinol oxidase  72 protons
   4 H+ [cytosol] + 0.5 O2 [cytosol] + Menaquinol 7 [cytosol] => H2O [cytosol] + 4 H+ [extracellular space] + Menaquinone 7 [cytosol]
   Genes: WP_078390961.1 and WP_078390962.1 and WP_078390963.1 and WP_078390964.1

5. Nitrate reductase
   2 H+ [cytosol] + Nitrate [cytosol] + Menaquinol 7 [cytosol] => H2O [cytosol] + Nitrite [cytosol] + 2 H+ [extracellular space] + Menaquinone 7 [cytosol]
   Genes: WP_078393771.1 and WP_078395718.1

Genes: WP_078395206.1, WP_078395208.1, WP_078390961.1, WP_078390962.1, WP_078390963.1, WP_078390964.1, WP_078390790.1, WP_078392114.1, WP_078392127.1, WP_078393771.1, WP_078395718.1

Subsystem: Membrane bioenergetics